Organism: Leersia perrieri
Source: PlantRegMap (part 1 of 4)
Method: promoter scan with the factor's binding motif, no further support

Genes with the motif in their promoter (7416):
LPERR12G13870 LPERR02G09680 LPERR02G10970 LPERR05G18480 LPERR06G07090 LPERR02G17400 LPERR01G12110 LPERR02G16180 LPERR01G13860 LPERR03G33030 LPERR11G06510 LPERR07G19650 LPERR03G25100 LPERR03G19700 LPERR06G16330 LPERR09G15770 LPERR07G21870 LPERR02G00010 LPERR09G15640 LPERR02G04390 LPERR12G13090 LPERR10G01270 LPERR08G02350 LPERR02G11640 LPERR09G01220
LPERR11G09680 LPERR01G30530 LPERR11G03970 LPERR05G13800 LPERR04G23270 LPERR12G09880 LPERR08G06070 LPERR08G12590 LPERR05G19520 LPERR01G20610 LPERR02G10000 LPERR08G20470 LPERR01G38050 LPERR10G03510 LPERR12G03650 LPERR11G06180 LPERR03G20400 LPERR07G10080 LPERR05G15830 LPERR05G04720 LPERR10G02710 LPERR10G05320 LPERR12G06920 LPERR10G03310 LPERR05G19960
LPERR01G23620 LPERR01G06240 LPERR11G10430 LPERR02G15570 LPERR08G01740 LPERR04G17440 LPERR02G21670 LPERR12G05280 LPERR07G14460 LPERR03G23470 LPERR05G12710 LPERR03G20330 LPERR03G21770 LPERR08G07990 LPERR01G11400 LPERR08G16870 LPERR03G34080 LPERR01G17770 LPERR01G35340 LPERR06G16580 LPERR04G13770 LPERR03G18620 LPERR07G22770 LPERR08G02850 LPERR04G15120
LPERR08G08940 LPERR09G03750 LPERR08G19290 LPERR04G19890 LPERR09G04600 LPERR03G21980 LPERR04G08210 LPERR02G30850 LPERR04G17500 LPERR11G00730 LPERR05G08280 LPERR01G01990 LPERR05G21760 LPERR05G09580 LPERR11G11500 LPERR04G20590 LPERR01G03490 LPERR01G18350 EPlLPEG00000001094 LPERR01G28870 LPERR08G03370 LPERR03G14920 LPERR02G25290 LPERR01G12440 LPERR02G12730
LPERR06G04840 LPERR07G16810 LPERR05G05360 LPERR02G30280 LPERR07G16210 LPERR08G01730 LPERR05G02050 LPERR01G31720 LPERR11G12610 LPERR06G05470 LPERR01G16770 LPERR11G16720 LPERR03G13200 LPERR08G16970 LPERR02G03270 LPERR12G02920 LPERR12G12830 LPERR02G29070 LPERR03G23930 LPERR06G04310 LPERR11G01880 LPERR10G11210 LPERR07G03710 LPERR02G30100 LPERR07G15740
LPERR09G07750 LPERR11G01780 LPERR03G15380 LPERR07G02940 LPERR10G06360 LPERR12G13110 LPERR03G11580 LPERR08G03060 LPERR01G09260 LPERR07G03810 LPERR05G20010 LPERR06G18480 LPERR01G35190 LPERR06G22510 LPERR10G08420 LPERR02G02360 LPERR02G10680 LPERR12G04880 LPERR09G02230 LPERR10G01050 LPERR07G09350 LPERR10G13840 LPERR04G22480 LPERR01G16810 LPERR09G15550
LPERR04G22210 LPERR02G13480 LPERR06G03460 LPERR03G14430 LPERR06G03590 LPERR10G05410 LPERR09G01960 LPERR03G17220 LPERR02G28730 LPERR03G32060 LPERR02G04920 LPERR02G29830 LPERR04G23230 LPERR01G14860 LPERR08G01580 LPERR12G03800 LPERR06G15350 LPERR08G06640 LPERR03G30320 LPERR01G14980 LPERR11G00780 LPERR07G19860 LPERR02G01970 LPERR01G16180 LPERR01G05710
LPERR04G20610 LPERR03G11290 LPERR06G13020 LPERR03G07350 LPERR04G01930 LPERR06G08190 LPERR01G31910 LPERR04G16650 LPERR04G13550 LPERR02G04870 LPERR04G14690 LPERR09G05900 LPERR11G12700 LPERR08G01940 LPERR05G00600 LPERR02G19270 LPERR02G04830 LPERR04G08870 LPERR05G10040 LPERR12G10730 LPERR08G12560 LPERR03G35140 LPERR07G07750 LPERR02G00610 LPERR06G03680
LPERR12G13410 LPERR04G07040 LPERR02G29460 LPERR03G15700 LPERR01G14920 LPERR01G17430 LPERR11G00440 LPERR01G29380 LPERR12G13800 LPERR06G21370 LPERR11G09430 LPERR04G19240 LPERR11G03630 LPERR10G05670 LPERR10G11830 LPERR12G05400 LPERR05G22570 LPERR07G10370 LPERR07G10390 LPERR01G09900 LPERR05G05450 LPERR11G07530 LPERR06G11170 LPERR04G04530 LPERR11G07970
LPERR12G09200 LPERR11G13950 LPERR03G17640 LPERR08G17670 LPERR02G26540 LPERR12G09270 LPERR01G31430 LPERR04G16600 LPERR01G40210 LPERR08G12870 LPERR04G05100 LPERR12G02600 LPERR08G15540 LPERR12G14000 LPERR06G09670 LPERR03G07160 LPERR02G18410 LPERR03G15930 LPERR07G17810 LPERR03G26540 LPERR03G16740 LPERR08G12090 LPERR11G17700 LPERR08G15460 LPERR08G08300
LPERR07G16800 LPERR11G04190 LPERR04G09350 LPERR05G01050 LPERR04G03300 LPERR02G04470 LPERR02G16560 LPERR03G32670 LPERR01G06070 LPERR12G00430 LPERR06G17600 LPERR03G17680 LPERR03G21330 LPERR01G30130 LPERR07G04340 LPERR06G22220 LPERR06G15610 LPERR06G07450 LPERR11G20460 LPERR08G00890 LPERR02G20520 LPERR11G14700 LPERR05G16670 LPERR04G06930 LPERR08G01650
LPERR03G03050 LPERR05G01370 LPERR11G09310 LPERR01G18430 LPERR02G08580 LPERR12G08010 LPERR05G19880 LPERR05G08760 LPERR06G00660 LPERR02G25900 LPERR09G04380 LPERR04G13420 LPERR02G30940 LPERR11G07040 LPERR06G03350 LPERR07G23870 LPERR03G03710 LPERR11G03190 LPERR03G30700 LPERR03G00420 LPERR02G07710 LPERR07G23980 LPERR02G26400 LPERR05G09510 LPERR01G18380
LPERR08G01980 LPERR02G26570 LPERR07G12120 LPERR09G07250 LPERR04G23760 LPERR06G16470 LPERR05G02270 LPERR03G14380 LPERR05G00860 LPERR03G18610 LPERR02G04330 LPERR02G28470 LPERR11G02650 LPERR05G06100 LPERR05G11080 LPERR07G04650 LPERR07G09230 LPERR11G16760 LPERR02G28550 LPERR03G29640 LPERR02G16120 LPERR09G05700 LPERR09G04920 LPERR06G05200 LPERR02G18350
LPERR01G09360 LPERR08G17440 LPERR12G13340 LPERR09G13050 LPERR05G13360 LPERR11G20540 LPERR05G20790 LPERR06G23030 LPERR03G29840 LPERR05G11550 LPERR11G20070 LPERR05G09880 EPlLPEG00000001808 LPERR08G00090 LPERR03G31910 LPERR03G17100 LPERR03G27570 LPERR11G04400 LPERR07G23940 LPERR11G12860 LPERR01G24290 LPERR06G01020 LPERR08G16940 LPERR12G00610 LPERR01G26620
LPERR12G16940 LPERR03G24110 LPERR02G13830 LPERR01G21740 LPERR01G14270 LPERR03G21530 LPERR05G19620 LPERR07G06150 LPERR06G23320 LPERR07G06960 LPERR07G10240 LPERR03G08760 LPERR06G08530 LPERR01G11020 LPERR05G05530 LPERR11G00770 LPERR12G13040 LPERR03G09800 LPERR01G15580 LPERR05G04250 LPERR05G22380 LPERR11G16900 LPERR05G21980 LPERR05G17460 LPERR01G04950
GATB LPERR12G06160 LPERR09G16390 LPERR12G05070 LPERR03G24150 LPERR11G07230 LPERR08G12700 LPERR07G02990 LPERR03G28530 LPERR03G27950 LPERR01G30840 LPERR08G13330 LPERR05G19170 LPERR03G15980 LPERR06G07680 LPERR11G10320 EPlLPEG00000000322 LPERR11G11820 LPERR09G04220 LPERR01G00250 LPERR04G22870 LPERR09G05680 LPERR03G15510 LPERR04G08520 LPERR11G12370
LPERR06G19380 LPERR08G16850 LPERR05G15060 LPERR05G12320 LPERR07G12930 LPERR02G14580 LPERR02G25590 LPERR03G00290 LPERR07G08080 LPERR02G26930 LPERR10G07270 LPERR12G12060 LPERR03G19070 LPERR05G04830 LPERR02G03960 LPERR01G18750 LPERR03G11190 LPERR03G30960 LPERR10G01990 LPERR09G07700 LPERR11G02670 LPERR10G01940 LPERR01G07310 LPERR12G15490 LPERR08G01070
LPERR12G15480 LPERR08G19300 LPERR11G16890 LPERR05G22040 LPERR11G11010 EPlLPEG00000001022 LPERR01G07170 LPERR11G14510 LPERR03G03260 LPERR02G03100 LPERR08G02300 LPERR07G20020 LPERR01G00360 LPERR04G09830 LPERR10G15560 LPERR03G25610 LPERR02G12670 LPERR09G05500 LPERR03G34800 LPERR03G33750 LPERR03G23290 LPERR03G15620 LPERR04G02110 LPERR09G05550 LPERR01G38710
LPERR10G13240 LPERR01G36150 LPERR08G10150 LPERR02G06000 LPERR05G21420 LPERR04G07470 LPERR03G23920 LPERR01G04230 LPERR07G18710 LPERR09G03170 LPERR08G11620 LPERR09G14460 LPERR02G10910 LPERR02G23670 LPERR03G11570 LPERR02G06130 LPERR02G21260 LPERR02G01040 LPERR06G08940 LPERR02G14130 LPERR08G09990 LPERR01G02720 LPERR06G17000 LPERR03G02990 LPERR01G18620
LPERR05G13840 LPERR01G35960 LPERR08G04500 LPERR02G21540 LPERR04G21240 LPERR08G14110 LPERR02G10700 LPERR04G26350 LPERR09G13710 LPERR12G03570 LPERR01G15190 LPERR11G04160 LPERR07G20030 LPERR01G04320 LPERR05G20650 LPERR09G15900 LPERR12G05380 LPERR07G18460 LPERR04G08620 LPERR05G09860 LPERR05G13120 LPERR04G10550 LPERR07G06790 LPERR07G23790 LPERR11G01710
LPERR02G18980 LPERR01G09470 LPERR05G05800 LPERR06G23690 LPERR01G20220 LPERR05G08260 LPERR01G18200 LPERR04G12400 LPERR01G33880 LPERR03G15190 LPERR05G23310 LPERR05G10760 MED11 LPERR08G10780 LPERR07G21840 LPERR11G11810 LPERR05G03930 LPERR02G16710 LPERR04G13100 LPERR05G17700 LPERR03G09360 LPERR09G04520 LPERR03G27290 LPERR05G12930 LPERR05G21850
LPERR08G02100 LPERR04G23460 LPERR05G18520 LPERR03G30900 LPERR06G06320 LPERR11G04490 LPERR08G19680 LPERR01G26000 LPERR05G11950 LPERR02G14970 LPERR02G31090 LPERR04G16710 LPERR03G05620 LPERR12G06730 LPERR01G10350 LPERR02G19630 LPERR08G05510 LPERR05G06150 LPERR09G08520 LPERR10G11590 LPERR08G04540 LPERR04G00120 LPERR03G30800 LPERR01G07220 LPERR03G30470
LPERR01G39640 LPERR03G27190 LPERR10G10850 LPERR05G23650 LPERR02G30580 LPERR02G21940 LPERR04G01540 LPERR07G07650 LPERR06G08060 LPERR01G05520 LPERR04G07140 LPERR04G18780 LPERR10G08080 LPERR08G07670 LPERR07G05550 LPERR01G05930 LPERR07G13210 LPERR12G02990 LPERR12G07760 LPERR03G20440 LPERR02G10330 LPERR03G22080 LPERR12G08620 LPERR01G17970 LPERR10G10750
LPERR01G00460 LPERR05G12050 LPERR01G10070 LPERR03G05960 LPERR04G10210 LPERR08G11610 LPERR02G11950 LPERR02G13950 LPERR05G13720 LPERR12G10150 LPERR02G03230 LPERR01G12880 LPERR01G33170 LPERR07G06870 LPERR02G29700 LPERR11G18510 LPERR04G00310 LPERR08G06520 LPERR12G11290 LPERR01G08350 LPERR09G05910 LPERR10G06600 LPERR06G09260 LPERR02G05840 LPERR12G03780
LPERR08G20520 LPERR08G03480 LPERR05G03810 LPERR03G34360 LPERR02G03390 LPERR12G15610 LPERR09G14620 LPERR05G04320 LPERR11G14610 LPERR11G10660 LPERR03G25880 LPERR08G03520 LPERR04G01360 LPERR12G05190 LPERR04G02630 LPERR07G21160 LPERR01G39430 LPERR12G00590 LPERR10G10290 LPERR01G15790 LPERR06G05500 LPERR08G07470 LPERR01G38430 LPERR03G05250 LPERR10G09600
LPERR01G20420 LPERR03G32170 LPERR04G08230 LPERR05G01770 LPERR06G17880 LPERR02G18400 LPERR06G04980 LPERR11G12300 LPERR07G10710 LPERR07G11530 LPERR10G07660 LPERR01G10920 LPERR03G24550 LPERR07G04900 LPERR07G19320 LPERR01G23220 LPERR05G04850 LPERR12G15380 LPERR05G23840 LPERR05G01830 LPERR05G09120 LPERR01G38210 LPERR01G30000 LPERR02G24150 LPERR06G11060
LPERR08G03360 LPERR04G06290 LPERR08G05480 LPERR12G04240 LPERR02G29910 LPERR04G17240 LPERR03G00390 EPlLPEG00000001988 LPERR07G00540 LPERR11G13410 LPERR04G03530 LPERR08G20700 LPERR02G09410 LPERR07G04330 LPERR09G13150 LPERR03G10780 LPERR12G02490 LPERR11G14370 LPERR12G13510 LPERR04G09990 LPERR12G13010 LPERR10G14480 LPERR01G12650 LPERR07G20930 LPERR01G03890
LPERR01G30540 LPERR01G23240 LPERR03G01210 LPERR10G07030 LPERR08G14000 LPERR03G33340 LPERR04G23100 LPERR03G08290 LPERR08G05830 LPERR02G11410 LPERR08G02710 LPERR06G14810 LPERR02G04380 LPERR07G05390 LPERR01G00450 LPERR05G10380 LPERR08G12510 LPERR11G06420 LPERR03G20700 LPERR12G16230 LPERR07G05900 LPERR10G03170 LPERR09G07320 LPERR08G14480 LPERR04G07260
LPERR08G09680 LPERR01G39490 EPlLPEG00000001325 LPERR12G16310 EPlLPEG00000001361 LPERR06G14290 LPERR06G03850 LPERR01G02320 LPERR10G07850 LPERR01G26820 LPERR02G18730 LPERR06G11050 LPERR06G17270 LPERR08G19120 LPERR05G21250 LPERR04G09800 LPERR05G02520 LPERR12G16750 LPERR01G16610 LPERR11G14970 LPERR02G01370 EPlLPEG00000001598 LPERR09G02220 LPERR07G03570 LPERR04G17590
LPERR10G07520 LPERR01G13410 LPERR07G17280 LPERR07G03060 LPERR06G02730 LPERR01G06560 LPERR04G02200 LPERR03G09510 LPERR06G02490 LPERR12G11090 LPERR09G10260 LPERR02G16040 LPERR07G19490 LPERR03G24360 LPERR07G15530 LPERR01G39730 LPERR01G15390 LPERR04G01920 LPERR03G17200 LPERR04G14580 LPERR03G02470 LPERR03G26470 LPERR08G12540 LPERR01G12500 LPERR03G12830
LPERR05G16450 LPERR05G05430 LPERR02G15140 LPERR12G17070 LPERR01G01870 LPERR02G11100 LPERR09G12130 LPERR02G15760 LPERR07G10270 LPERR10G06930 LPERR01G31050 LPERR03G22890 LPERR08G20680 LPERR05G18780 LPERR06G21800 LPERR02G29670 LPERR07G15850 LPERR03G22100 LPERR11G10480 LPERR09G02930 LPERR01G17420 LPERR02G31520 LPERR04G20430 LPERR01G39840 LPERR01G37370
LPERR07G02220 EPlLPEG00000001727 LPERR11G03910 LPERR06G05340 LPERR05G03680 LPERR05G17730 LPERR01G17340 LPERR08G04830 LPERR02G24320 LPERR06G16680 LPERR04G07080 LPERR01G14850 LPERR06G21660 LPERR11G12850 LPERR12G13280 LPERR03G03790 LPERR07G19200 LPERR07G17930 LPERR02G23570 LPERR12G02210 LPERR06G01420 LPERR12G04210 LPERR08G13770 LPERR02G02770 LPERR04G12410
LPERR11G13990 LPERR10G11770 LPERR05G12130 LPERR07G09390 LPERR03G11660 LPERR06G12070 LPERR08G08150 LPERR12G11910 LPERR04G19840 LPERR01G01660 LPERR06G09550 LPERR02G25140 LPERR08G17450 LPERR11G13030 LPERR01G19940 LPERR05G19010 LPERR02G04060 LPERR11G05780 LPERR08G06240 LPERR09G14920 LPERR06G16400 LPERR02G06070 LPERR02G15500 LPERR08G15220 LPERR03G21250
LPERR02G13620 LPERR06G19180 LPERR04G04690 LPERR01G23510 LPERR03G22790 LPERR01G22730 LPERR01G13530 LPERR06G18890 LPERR10G14920 LPERR05G18580 LPERR12G09170 LPERR07G14980 LPERR06G23830 LPERR06G16990 LPERR04G11450 LPERR05G14040 LPERR03G21640 LPERR01G35270 LPERR01G03190 LPERR01G31460 LPERR08G16560 EPlLPEG00000001875 LPERR08G17980 LPERR02G25050 LPERR06G04090
LPERR11G02710 LPERR01G33820 LPERR06G19610 LPERR01G37440 LPERR12G02290 LPERR03G19290 LPERR09G16310 LPERR07G15160 LPERR11G15380 LPERR06G19330 LPERR05G17430 LPERR05G00680 LPERR01G30730 LPERR12G12790 LPERR05G06380 LPERR04G25090 LPERR03G08950 LPERR03G31660 LPERR01G00770 LPERR06G02670 LPERR07G00930 LPERR10G09690 LPERR06G06380 LPERR05G04400 LPERR01G17750
LPERR10G07440 LPERR05G16980 LPERR02G06090 LPERR10G12260 LPERR07G17520 LPERR08G02400 LPERR07G10450 LPERR01G02710 LPERR07G07960 LPERR11G12070 LPERR10G14940 LPERR03G01490 LPERR05G23150 LPERR01G17060 LPERR03G27420 LPERR09G00820 LPERR07G04690 LPERR08G11900 LPERR02G12880 LPERR01G03690 LPERR04G14650 LPERR01G21500 LPERR08G20030 LPERR05G07220 LPERR05G16330
LPERR05G10370 LPERR12G09590 LPERR06G19760 LPERR05G09760 LPERR04G23940 LPERR03G24580 LPERR11G05350 LPERR01G36860 LPERR04G00170 LPERR11G13760 LPERR08G20670 LPERR06G18720 LPERR06G21240 LPERR02G21610 LPERR01G34520 LPERR01G12610 LPERR05G14750 LPERR02G07870 LPERR02G14300 LPERR01G28070 LPERR07G22670 LPERR09G01510 LPERR09G02750 LPERR01G22830 LPERR07G20680
LPERR01G00550 LPERR05G15670 LPERR07G02350 LPERR11G16190 LPERR10G14550 LPERR07G22000 LPERR02G21890 LPERR03G31360 LPERR12G01700 LPERR07G23240 LPERR06G14400 LPERR09G03770 LPERR12G07070 LPERR02G00260 LPERR06G07690 LPERR09G05830 LPERR07G19990 LPERR02G12750 LPERR01G18760 LPERR11G05950 LPERR07G23160 LPERR06G00110 LPERR02G00280 LPERR07G23030 LPERR01G34960
LPERR06G05490 LPERR11G14940 LPERR05G02130 EPlLPEG00000001329 LPERR11G12870 LPERR03G08100 LPERR10G01070 LPERR01G30910 LPERR05G07250 LPERR12G05100 LPERR07G03700 LPERR05G09170 LPERR03G19400 LPERR07G04640 LPERR10G01330 LPERR04G01440 LPERR04G16980 LPERR12G03920 LPERR05G11940 LPERR07G12950 LPERR11G03980 LPERR12G03360 LPERR07G16010 LPERR05G05990 LPERR03G26260
LPERR06G20300 LPERR04G20390 LPERR11G15580 LPERR04G12720 LPERR12G07950 LPERR05G13130 LPERR07G13690 LPERR04G26280 LPERR11G15820 LPERR02G13550 LPERR02G12910 LPERR05G08910 LPERR09G05170 LPERR09G00630 LPERR08G06920 LPERR06G18290 LPERR07G24030 LPERR06G05430 LPERR04G06220 LPERR05G17490 LPERR02G22450 LPERR02G09220 LPERR12G01490 LPERR02G23690 LPERR01G37050
LPERR11G10150 LPERR09G06020 LPERR01G37860 LPERR12G02000 LPERR03G16620 LPERR10G00240 LPERR01G31440 LPERR06G04650 LPERR02G27580 LPERR03G22070 LPERR07G14140 LPERR04G00830 LPERR06G06190 LPERR05G08830 LPERR06G21830 LPERR06G03450 LPERR06G21220 LPERR11G11290 LPERR01G03300 LPERR01G10460 LPERR07G13010 LPERR11G05440 LPERR02G22340 LPERR09G01830 LPERR04G23790
LPERR01G13260 LPERR03G05030 LPERR11G09590 LPERR05G01680 LPERR07G09940 LPERR10G11880 LPERR02G00880 LPERR07G02080 LPERR06G22290 LPERR04G08180 LPERR04G10250 LPERR02G04160 LPERR01G17470 LPERR12G14440 LPERR02G28540 LPERR10G11310 LPERR07G17070 LPERR04G13630 LPERR01G36300 LPERR06G04530 LPERR06G14050 LPERR11G17470 LPERR02G11520 LPERR01G00190 LPERR05G21270
LPERR09G11150 LPERR12G13470 LPERR07G23860 LPERR05G19370 LPERR02G24480 LPERR06G08310 LPERR03G32030 LPERR03G18940 LPERR05G19290 LPERR07G18130 LPERR11G14930 LPERR08G18140 LPERR06G03470 LPERR12G09190 LPERR09G14670 LPERR12G10690 LPERR06G15580 LPERR12G14190 LPERR01G01370 LPERR08G19390 LPERR12G03040 LPERR06G10250 LPERR10G04550 LPERR06G02310 LSM5
LPERR09G00470 LPERR06G06620 LPERR01G33640 LPERR01G22260 LPERR07G02640 LPERR12G04540 LPERR12G15330 LPERR10G12390 LPERR07G03040 LPERR11G12520 LPERR09G08000 LPERR06G20240 LPERR12G16240 LPERR04G09450 LPERR06G21770 LPERR07G21860 LPERR04G12570 LPERR08G00320 LPERR07G06090 LPERR07G12080 LPERR01G06460 LPERR11G02290 LPERR04G06350 LPERR08G10500 LPERR05G17500
LPERR11G01450 LPERR11G15630 LPERR01G12340 LPERR06G06340 LPERR02G00460 LPERR07G11360 LPERR02G11460 LPERR09G16260 LPERR12G10110 LPERR04G01720 LPERR05G22260 LPERR05G20430 LPERR11G15960 LPERR04G09480 LPERR05G21210 LPERR06G16670 LPERR02G05130 LPERR04G06340 LPERR06G07380 LPERR01G12470 LPERR01G03540 LPERR03G03480 LPERR10G04220 LPERR03G31520 LPERR10G09350
LPERR12G13650 LPERR06G03400 LPERR02G21080 LPERR01G16880 LPERR05G15880 LPERR02G02180 LPERR08G12280 LPERR11G16680 LPERR02G19500 LPERR12G13950 LPERR06G02340 LPERR06G05210 LPERR01G25820 LPERR01G02740 LPERR01G05210 LPERR11G18660 LPERR07G16170 LPERR03G35110 LPERR10G10250 LPERR07G17100 LPERR04G09790 LPERR02G05020 LPERR05G13540 LPERR11G10340 LPERR07G20050
LPERR04G00750 LPERR01G30190 LPERR07G20940 LPERR06G23630 LPERR11G19620 LPERR06G10630 LPERR01G26920 LPERR06G13320 LPERR12G07770 LPERR08G10870 LPERR11G07500 LPERR07G14550 LPERR05G12040 LPERR12G00130 LPERR06G19950 LPERR03G00690 LPERR07G01680 LPERR01G15300 LPERR12G06260 LPERR03G16100 LPERR03G25120 LPERR12G15890 LPERR02G00450 LPERR10G10480 LPERR07G20210
LPERR03G01280 LPERR07G21210 LPERR02G13030 LPERR08G10660 LPERR07G14410 LPERR04G07940 LPERR03G19220 LPERR05G06420 LPERR02G16800 LPERR01G09340 LPERR01G34870 LPERR06G15110 LPERR12G14840 LPERR08G10170 LPERR02G05870 LPERR07G08810 LPERR12G11270 LPERR03G16950 LPERR08G15630 LPERR03G24340 LPERR03G17090 LPERR07G05160 LPERR02G15880 LPERR05G06980 LPERR07G05210
LPERR11G07750 LPERR03G03010 LPERR06G05030 LPERR01G17200 LPERR02G10020 LPERR07G15620 LPERR04G09210 LPERR08G15770 LPERR09G10170 LPERR07G12180 LPERR12G04340 LPERR07G04360 LPERR01G34750 EPlLPEG00000001811 LPERR02G29110 LPERR11G17190 LPERR03G32660 LPERR12G15340 LPERR08G11680 LPERR01G32250 LPERR11G12780 LPERR11G01630 LPERR07G01340 LPERR08G13020 LPERR10G03330
LPERR02G21000 LPERR09G11920 LPERR03G28210 LPERR03G09020 LPERR03G31850 LPERR02G07810 LPERR08G12530 LPERR02G27680 LPERR01G02450 LPERR03G28810 LPERR10G00790 LPERR07G17740 LPERR01G38350 LPERR03G14020 LPERR02G30540 LPERR10G10350 LPERR05G20800 LPERR01G31640 LPERR02G12950 LPERR01G26690 LPERR03G11560 LPERR08G05410 LPERR03G35470 LPERR02G21460 LPERR08G10230
LPERR05G18890 LPERR07G22020 LPERR01G17720 LPERR02G27290 LPERR02G04340 LPERR09G13140 LPERR12G13740 LPERR01G08620 LPERR09G12810 LPERR01G39920 LPERR05G22950 LPERR12G12770 LPERR06G08240 LPERR07G06340 LPERR05G08300 LPERR05G14050 LPERR11G04840 LPERR03G07380 LPERR08G06050 LPERR10G11840 LPERR11G04240 LPERR01G30200 LPERR06G09070 LPERR09G08180 LPERR08G04720
LPERR04G15390 LPERR07G12760 LPERR02G12850 LPERR02G18460 LPERR06G03360 LPERR08G15370 LPERR12G15970 LPERR03G19430 LPERR01G00410 LPERR01G25480 LPERR02G05940 LPERR11G12440 LPERR05G08960 LPERR12G04050 LPERR11G17110 LPERR02G09370 LPERR03G22330 LPERR04G05560 LPERR12G12160 LPERR07G11640 LPERR01G30850 LPERR02G31270 LPERR05G04520 LPERR03G14770 LPERR01G22930
LPERR03G07090 LPERR05G19690 LPERR05G11540 LPERR11G00280 LPERR03G02300 LPERR02G02900 LPERR12G05660 LPERR05G02080 LPERR09G02710 LPERR01G39650 LPERR07G13420 LPERR08G14040 LPERR04G23510 EPlLPEG00000001504 LPERR11G05280 LPERR05G14300 LPERR09G07840 LPERR02G00470 LPERR06G22440 LPERR11G20380 LPERR08G02340 LPERR06G10040 LPERR02G20210 LPERR04G24850 LPERR07G07500
LPERR03G35730 LPERR01G01490 LPERR09G07880 LPERR02G01290 LPERR03G24790 LPERR12G05550 LPERR01G04000 LPERR01G38960 LPERR10G13500 LPERR02G22460 LPERR07G17790 LPERR03G14870 LPERR02G16270 LPERR09G01840 LPERR02G06620 LPERR01G01710 LPERR06G15890 LPERR04G02640 LPERR09G11870 LPERR02G25280 LPERR05G22530 LPERR08G19420 LPERR01G12460 LPERR09G05670 LPERR06G22790
LPERR07G07220 LPERR04G00070 LPERR02G31010 LPERR01G15200 EPlLPEG00000001181 LPERR02G13220 LPERR05G21860 LPERR01G08100 LPERR06G00690 LPERR01G01730 LPERR07G04540 LPERR08G18930 LPERR07G04970 LPERR01G39290 LPERR05G16390 LPERR08G15960 LPERR09G07170 LPERR01G33920 EPlLPEG00000000333 LPERR06G12370 LPERR02G23910 LPERR04G19000 LPERR12G04170 LPERR05G12600 LPERR11G19110
LPERR02G25160 LPERR08G10770 LPERR01G16530 LPERR08G04420 LPERR12G15010 LPERR03G20950 LPERR09G07680 LPERR05G21150 LPERR12G04330 LPERR03G01060 EPlLPEG00000001392 LPERR09G06730 LPERR03G33400 LPERR12G02500 LPERR07G09690 LPERR06G12700 EPlLPEG00000001123 LPERR11G07490 LPERR04G10190 LPERR02G06830 LPERR08G17530 LPERR05G01570 LPERR05G02780 LPERR10G12040 LPERR05G03280
LPERR02G31770 LPERR01G04770 LPERR03G09010 LPERR02G03490 LPERR07G09670 LPERR11G12840 LPERR10G12840 LPERR07G23840 LPERR10G11330 LPERR08G17650 LPERR06G14390 LPERR01G03680 LPERR08G14880 LPERR04G22990 LPERR04G13390 LPERR07G05600 LPERR10G04280 LPERR01G28790 LPERR08G20180 LPERR06G16390 LPERR08G09160 LPERR11G15100 LPERR11G06000 LPERR05G02900 LPERR01G38440
LPERR11G14590 LPERR09G05580 LPERR09G16270 LPERR06G06930 LPERR08G03150 LPERR01G07760 LPERR12G16850 LPERR12G15860 LPERR04G11160 LPERR02G15510 LPERR02G13460 LPERR05G06870 LPERR10G15500 LPERR10G08970 LPERR04G07950 LPERR06G05950 LPERR05G06020 LPERR06G22210 LPERR07G19960 LPERR01G05410 LPERR01G16130 LPERR08G01460 LPERR11G17330 LPERR01G03600 LPERR05G19680
LPERR06G12590 LPERR03G27640 LPERR03G34200 LPERR04G18610 LPERR04G12540 LPERR07G15310 LPERR01G36660 LPERR06G06630 LPERR09G04500 LPERR07G17770 LPERR10G07630 LPERR03G16550 LPERR04G00140 LPERR02G20500 LPERR01G37080 LPERR08G10280 LPERR07G18560 EPlLPEG00000001343 LPERR07G02360 LPERR09G02920 LPERR04G24750 LPERR07G04950 LPERR01G18260 LPERR06G07160 LPERR03G27460
EPlLPEG00000000800 LPERR09G11710 LPERR03G05870 LPERR04G22550 LPERR07G22440 LPERR07G03580 LPERR01G00420 LPERR06G01230 LPERR05G14230 LPERR12G14010 LPERR11G14110 LPERR04G21750 LPERR02G08940 LPERR06G04640 LPERR03G18200 LPERR04G03680 LPERR05G12240 LPERR03G26920 LPERR03G17670 LPERR01G34410 LPERR01G05140 LPERR04G15400 LPERR10G08010 LPERR03G26010 LPERR03G01830
LPERR02G08960 LPERR09G11510 LPERR03G04440 LPERR03G13530 LPERR01G18160 LPERR01G10690 LPERR01G16630 LPERR12G02650 EPlLPEG00000000040 LPERR01G02640 LPERR04G04650 LPERR01G29930 LPERR11G06170 LPERR06G18140 LPERR08G08020 LPERR06G04550 LPERR03G27790 LPERR12G00840 LPERR10G11010 LPERR03G21270 LPERR02G10390 LPERR04G13450 LPERR08G10950 LPERR02G17970 LPERR09G06920
LPERR02G03610 LPERR03G00900 LPERR10G13540 LPERR11G19210 LPERR11G07160 LPERR02G10170 LPERR01G11460 LPERR10G08350 LPERR01G11800 LPERR11G03160 LPERR06G11980 LPERR04G15550 LPERR06G13560 LPERR08G00100 LPERR07G20000 LPERR03G00870 LPERR01G22860 LPERR03G01390 LPERR09G15310 LPERR01G23360 LPERR05G19660 LPERR11G10440 LPERR02G09430 LPERR05G11630 LPERR01G31690
LPERR05G20500 EPlLPEG00000001092 LPERR11G02510 LPERR02G21030 LPERR05G07070 LPERR06G04730 LPERR09G11480 LPERR05G13000 LPERR01G01700 LPERR08G18800 LPERR03G14950 LPERR05G02350 LPERR12G04930 LPERR12G08990 LPERR01G29240 LPERR01G02520 LPERR07G17850 LPERR06G17300 LPERR07G01710 LPERR01G28760 LPERR06G14320 LPERR12G08390 LPERR06G05710 LPERR12G08850 EPlLPEG00000001596
LPERR08G05050 LPERR12G14590 LPERR02G12640 LPERR01G12360 LPERR02G11450 LPERR02G21650 LPERR08G12980 LPERR04G01350 LPERR03G15810 LPERR09G10750 LPERR11G19300 LPERR06G07250 LPERR03G03870 LPERR03G23970 LPERR09G06790 LPERR04G09600 LPERR09G05260 LPERR04G04990 LPERR02G08640 LPERR05G23330 LPERR01G03750 LPERR01G27810 LPERR01G39150 LPERR09G10100 LPERR10G13410
LPERR06G04010 LPERR08G02450 LPERR11G04620 LPERR03G22800 LPERR12G08060 LPERR10G11540 LPERR02G23030 LPERR02G06760 LPERR04G06940 LPERR10G10430 LPERR05G13330 LPERR04G11700 LPERR01G30280 LPERR02G09230 LPERR05G08810 LPERR04G16790 LPERR02G03890 LPERR03G18440 LPERR11G08320 LPERR07G13700 LPERR03G20370 LPERR01G00040 LPERR01G18110 LPERR01G02650 LPERR11G02110
EPlLPEG00000001310 RBCS LPERR08G06820 LPERR02G31860 LPERR01G10260 LPERR11G19000 LPERR04G11980 LPERR08G09420 LPERR06G22640 LPERR01G01520 LPERR06G23110 LPERR09G05710 LPERR01G36200 LPERR07G21420 LPERR07G03480 LPERR04G19690 LPERR08G07650 LPERR02G19480 LPERR11G16780 LPERR02G30710 LPERR02G04010 LPERR01G20650 LPERR07G23370 LPERR01G27590 LPERR11G06450
LPERR02G17620 LPERR05G03580 LPERR06G23700 LPERR01G39500 LPERR02G24210 LPERR11G06500 LPERR11G03450 LPERR10G10010 LPERR02G16350 LPERR10G10870 LPERR06G08820 LPERR08G05070 LPERR03G32000 LPERR01G10830 LPERR08G13160 LPERR05G18750 LPERR03G02120 LPERR03G18300 LPERR01G04390 LPERR10G13380 LPERR06G15780 LPERR09G15130 LPERR03G13020 LPERR11G02700 LPERR05G19650
LPERR03G09150 LPERR12G02630 LPERR12G03630 LPERR09G02800 LPERR02G08880 LPERR06G19780 LPERR11G07960 LPERR03G13110 LPERR01G08660 LPERR06G13310 LPERR07G04310 LPERR02G10570 LPERR02G01730 LPERR02G24870 LPERR01G24890 LPERR08G13940 LPERR10G12280 LPERR03G08680 LPERR11G03720 LPERR04G13070 LPERR02G05470 LPERR01G10870 LPERR11G01840 LPERR07G16030 LPERR01G11850
LPERR04G12490 LPERR04G10650 LPERR01G26630 LPERR11G02440 LPERR03G00300 LPERR11G15490 LPERR09G11970 LPERR05G05780 LPERR12G15050 LPERR01G18270 LPERR02G20560 EPlLPEG00000001552 LPERR06G08440 LPERR01G28940 LPERR05G03040 LPERR02G00400 LPERR07G09680 LPERR01G25000 LPERR08G14980 LPERR06G18840 LPERR06G21710 LPERR03G16970 LPERR05G21090 LPERR12G07500 LPERR02G00700
LPERR02G06700 LPERR01G15140 LPERR10G12200 LPERR05G12990 LPERR02G06680 LPERR03G00600 LPERR06G09600 LPERR03G32160 LPERR07G16360 LPERR01G00430 LPERR07G06820 LPERR03G30720 LPERR11G13830 LPERR01G28990 LPERR04G20880 LPERR02G23380 LPERR07G17270 LPERR02G14510 LPERR01G19300 LPERR07G09470 LPERR08G13140 LPERR05G23910 LPERR03G30260 LPERR01G05890 LPERR01G07970
LPERR01G17850 LPERR06G05520 LPERR10G01460 LPERR03G30140 LPERR03G29070 LPERR07G00630 LPERR02G23190 LPERR06G02010 LPERR09G11770 LPERR01G15400 LPERR02G02400 LPERR05G00070 LPERR10G10380 LPERR11G18080 LPERR07G17600 LPERR05G16170 LPERR01G36160 LPERR02G02480 LPERR01G08110 LPERR10G03150 LPERR09G09590 LPERR07G17190 LPERR05G10920 LPERR11G05470 LPERR03G05500
LPERR06G22710 LPERR06G02870 LPERR07G20600 LPERR07G20850 LPERR01G09810 LPERR07G03290 EPlLPEG00000001978 LPERR02G01600 EPlLPEG00000000872 LPERR02G08300 LPERR08G20600 LPERR01G38380 LPERR03G23840 LPERR01G16160 LPERR01G21270 LPERR01G16640 LPERR03G22020 LPERR09G04400 LPERR03G17770 LPERR01G35130 LPERR12G09650 LPERR07G12460 LPERR11G19230 LPERR07G07430 LPERR03G26680
LPERR09G01360 LPERR03G24510 LPERR08G15380 LPERR06G13980 LPERR05G19810 LPERR12G14100 LPERR01G34600 LPERR01G39280 LPERR01G12910 LPERR06G00050 LPERR06G21950 LPERR04G14840 LPERR09G12420 LPERR09G15400 LPERR11G07570 LPERR01G05740 LPERR06G10220 LPERR01G00730 LPERR07G05420 LPERR01G11960 LPERR02G07690 LPERR03G06050 LPERR04G20330 LPERR07G10500 LPERR08G01670
LPERR01G03320 LPERR12G10160 LPERR04G12340 LPERR07G05200 LPERR03G06460 LPERR03G01740 LPERR12G08760 LPERR07G05290 LPERR06G21820 LPERR09G01460 LPERR10G06480 LPERR03G34300 LPERR07G19790 LPERR03G15730 LPERR10G10220 LPERR12G14020 LPERR07G04370 LPERR06G01840 LPERR11G12410 LPERR10G04520 LPERR12G14810 LPERR11G15150 LPERR12G12880 LPERR03G09120 LPERR11G07060
LPERR06G22270 LPERR03G13280 LPERR04G26250 LPERR09G12300 LPERR03G33490 LPERR09G03460 LPERR07G23960 LPERR03G08790 LPERR10G09920 LPERR01G22500 LPERR03G24480 LPERR10G00610 LPERR02G27090 LIP1P LPERR10G10590 LPERR07G17260 LPERR09G02290 LPERR03G35640 LPERR08G09080 LPERR11G00150 LPERR04G24780 LPERR10G05450 LPERR07G02500 LPERR12G09430 LPERR02G19850

Regulon: LPERR04G20430 targets
